RNA processing > organelle machinery > RNA modification > C-to-U RNA editing > PPR-type RNA editing factor activities > RNA editing factor (SLO2)
Davidia involucrata, MapMan bin assignment (PLAZA 5.0)

Identifier: 16.11.3.3.4.2
Parent bin: RNA processing > organelle machinery > RNA modification > C-to-U RNA editing > PPR-type RNA editing factor activities

Genes assigned to this bin (1):
- Dinv01853
